A KEGG organism pathway
Organism: Neisseria perflava (Prokaryotes > Bacteria > Betaproteobacteria > Neisseria)
Projected from a reference pathway through KEGG orthologs, so not all of it need apply to this organism.

[Reactions]
Succinate semialdehyde => Succinate. Succinate semialdehyde + NAD+ + H2O <=> Succinate + NADH + H+ (R00713, EC 1.2.1.16, 1.2.1.24). Catalysed by succinate-semialdehyde dehydrogenase / glutarate-semialdehyde dehydrogenase: LPB400_06675; succinate-semialdehyde dehydrogenase: LPB400_08655.
Succinate semialdehyde => Succinate. Succinate semialdehyde + NADP+ + H2O <=> Succinate + NADPH + H+ (R00714, EC 1.2.1.16, 1.2.1.79). Catalysed by succinate-semialdehyde dehydrogenase / glutarate-semialdehyde dehydrogenase: LPB400_06675; succinate-semialdehyde dehydrogenase: LPB400_08655.
Propan-2-ol <=> Acetone. Propan-2-ol + NAD+ <=> Acetone + NADH + H+ (R10703, EC 1.1.1.-). Catalysed by alcohol dehydrogenase: LPB400_04455.
Succinate <=> Fumarate. Quinone + Succinate <=> Hydroquinone + Fumarate (R02164, EC 1.3.5.1). Catalysed by succinate dehydrogenase flavoprotein subunit: sdhA (LPB400_03985); succinate dehydrogenase iron-sulfur subunit: LPB400_03990; succinate dehydrogenase cytochrome b subunit: sdhC (LPB400_03975); succinate dehydrogenase membrane anchor subunit: sdhD (LPB400_03980).
Pyruvate => Acetyl-CoA. Acetyl-CoA + Formate <=> CoA + Pyruvate (R00212, EC 2.3.1.54). Catalysed by formate C-acetyltransferase: pflB (LPB400_06365).
Pyruvate => (S)-2-Acetolactate. (S)-2-Acetolactate + CO2 <=> 2 Pyruvate (R00226, EC 2.2.1.6). Catalysed by acetolactate synthase I/II/III large subunit: ilvB (LPB400_03695); acetolactate synthase I/III small subunit: ilvN (LPB400_03690).
(R)-Acetoin <=> (R,R)-Butane-2,3-diol. (R,R)-Butane-2,3-diol + NAD+ <=> (R)-Acetoin + NADH + H+ (R02946, EC 1.1.1.4). Catalysed by (R,R)-butanediol dehydrogenase / meso-butanediol dehydrogenase / diacetyl reductase: LPB400_04160.
Diacetyl => (R)-Acetoin. (R)-Acetoin + NAD+ <=> Diacetyl + NADH + H+ (R02855, EC 1.1.1.303). Catalysed by (R,R)-butanediol dehydrogenase / meso-butanediol dehydrogenase / diacetyl reductase: LPB400_04160.
Butanal => Butanoyl-CoA. Butanal + CoA + NAD+ <=> Butanoyl-CoA + NADH + H+ (R01172, EC 1.2.1.10). Catalysed by acetaldehyde dehydrogenase / alcohol dehydrogenase: adhE (LPB400_02950).
meso-2,3-Butanediol <=> (S)-Acetoin. meso-2,3-Butanediol + NAD+ <=> (S)-Acetoin + NADH + H+ (R10504, EC 1.1.1.-). Catalysed by (R,R)-butanediol dehydrogenase / meso-butanediol dehydrogenase / diacetyl reductase: LPB400_04160.

This pathway is Butanoate metabolism - Neisseria perflava.
KEGG pathway npf00650
Class: Metabolism > Carbohydrate metabolism
